Pathway: Phenylalanine metabolism - Pseudomonas tohonis
KEGG pathway ptw00360
Organism: Pseudomonas tohonis (Prokaryotes > Bacteria > other Gammaproteobacteria > Pseudomonas)
Projected from a reference pathway through KEGG orthologs, so not all of it need apply to this organism.
Class: Metabolism > Amino acid metabolism

[Phenylacetate degradation, phenylaxetate => acetyl-CoA/succinyl-CoA (module M00878, partly present)]
(1) Phenylacetic acid => Phenylacetyl-CoA. ATP + Phenylacetic acid + CoA <=> AMP + Diphosphate + Phenylacetyl-CoA (R02539, EC 6.2.1.30). Catalysed by phenylacetate-CoA ligase: paaA_1 (TUM18999_32810).
(2) Phenylacetyl-CoA => 2-(1,2-Epoxy-1,2-dihydrophenyl)acetyl-CoA. Phenylacetyl-CoA + Oxygen + NADPH + H+ <=> 2-(1,2-Epoxy-1,2-dihydrophenyl)acetyl-CoA + H2O + NADP+ (R09838, EC 1.14.13.149). Catalysed by ring-1,2-phenylacetyl-CoA epoxidase subunit PaaA: paaA_2 (TUM18999_32870); ring-1,2-phenylacetyl-CoA epoxidase subunit PaaB: paaB (TUM18999_32880); ring-1,2-phenylacetyl-CoA epoxidase subunit PaaC: paaC (TUM18999_32890); ring-1,2-phenylacetyl-CoA epoxidase subunit PaaD: paaD (TUM18999_32900); ring-1,2-phenylacetyl-CoA epoxidase subunit PaaE: paaE (TUM18999_32910).
(3) 2-(1,2-Epoxy-1,2-dihydrophenyl)acetyl-CoA <=> 2-Oxepin-2(3H)-ylideneacetyl-CoA (R09837, EC 5.3.3.18). Catalysed by 2-(1,2-epoxy-1,2-dihydrophenyl)acetyl-CoA isomerase: TUM18999_32770.
(4) 2-Oxepin-2(3H)-ylideneacetyl-CoA => 3-Oxo-5,6-dehydrosuberyl-CoA semialdehyde. 2-Oxepin-2(3H)-ylideneacetyl-CoA + H2O <=> 3-Oxo-5,6-dehydrosuberyl-CoA semialdehyde (R09836, EC 3.3.2.12). Catalysed by oxepin-CoA hydrolase / 3-oxo-5,6-dehydrosuberyl-CoA semialdehyde dehydrogenase: TUM18999_32940.
(5) 3-Oxo-5,6-dehydrosuberyl-CoA semialdehyde => 3-Oxo-5,6-dehydrosuberyl-CoA. 3-Oxo-5,6-dehydrosuberyl-CoA semialdehyde + NADP+ + H2O <=> 3-Oxo-5,6-dehydrosuberyl-CoA + NADPH + H+ (R09820, EC 1.2.1.91). Catalysed by oxepin-CoA hydrolase / 3-oxo-5,6-dehydrosuberyl-CoA semialdehyde dehydrogenase: TUM18999_32940.
(6) 3-Oxo-5,6-dehydrosuberyl-CoA => 5-Carboxy-2-pentenoyl-CoA. 3-Oxo-5,6-dehydrosuberyl-CoA + CoA <=> 5-Carboxy-2-pentenoyl-CoA + Acetyl-CoA (R09839, EC 2.3.1.223). Catalysed by 2-(1,2-epoxy-1,2-dihydrophenyl)acetyl-CoA isomerase: TUM18999_32770.
(7) 5-Carboxy-2-pentenoyl-CoA => (3S)-3-Hydroxyadipyl-CoA. 5-Carboxy-2-pentenoyl-CoA + H2O <=> (3S)-3-Hydroxyadipyl-CoA (R06942, EC 4.2.1.17). Catalysed by enoyl-CoA hydratase: paaF (TUM18999_32760), TUM18999_48240.
(8) (3S)-3-Hydroxyadipyl-CoA => 3-Oxoadipyl-CoA. (3S)-3-Hydroxyadipyl-CoA + NAD+ <=> 3-Oxoadipyl-CoA + NADH + H+ (R06941, EC 1.1.1.157). Catalysed by 3-hydroxybutyryl-CoA dehydrogenase: TUM18999_32780, TUM18999_33610, TUM18999_48230.
(9) 3-Oxoadipyl-CoA => Succinyl-CoA. Reaction R00829. No gene is listed for this step.

[Further reactions]
  trans-3-Hydroxycinnamate => trans-2,3-Dihydroxycinnamate. trans-3-Hydroxycinnamate + Oxygen + NADH + H+ <=> trans-2,3-Dihydroxycinnamate + H2O + NAD+ (R06787, EC 1.14.13.127). Catalysed by 3-(3-hydroxy-phenyl)propionate hydroxylase: TUM18999_28400, mhpA (TUM18999_28470).
  3-(3-Hydroxyphenyl)propanoic acid => 3-(2,3-Dihydroxyphenyl)propanoate. 3-(3-Hydroxyphenyl)propanoic acid + Oxygen + NADH + H+ <=> 3-(2,3-Dihydroxyphenyl)propanoate + H2O + NAD+ (R06786, EC 1.14.13.127). Catalysed by 3-(3-hydroxy-phenyl)propionate hydroxylase: TUM18999_28400, mhpA.
  Phenylacetyl-CoA => Phenylacetic acid. Phenylacetyl-CoA + H2O <=> Phenylacetic acid + CoA (R09840, EC 3.1.2.-). Catalysed by acyl-CoA thioesterase: paaI (TUM18999_32790).
  Phenylpyruvate <=> L-Phenylalanine. L-Phenylalanine + 2-Oxoglutarate <=> Phenylpyruvate + L-Glutamate (R00694, EC 2.6.1.1, 2.6.1.57, 2.6.1.9). Catalysed by aspartate aminotransferase: phhC (TUM18999_42740); histidinol-phosphate aminotransferase: hisC1 (TUM18999_13030), hisC2 (TUM18999_16590); aromatic-amino-acid transaminase: aspC (TUM18999_16840).
  D-Phenylalanine => Phenylpyruvate. D-Phenylalanine + H2O + Quinone <=> Phenylpyruvate + Ammonia + Hydroquinone (R01374, EC 1.4.5.1). Catalysed by D-amino-acid dehydrogenase: dadA (TUM18999_01920).
  Phenylpyruvate => 2-Hydroxyphenylacetate. Phenylpyruvate + Oxygen <=> 2-Hydroxyphenylacetate + CO2 (R01372, EC 1.13.11.27). Catalysed by 4-hydroxyphenylpyruvate dioxygenase: TUM18999_36960.
  Phenylacetaldehyde <=> Phenylacetic acid. Phenylacetaldehyde + NAD+ + H2O <=> Phenylacetic acid + NADH + H+ (R02536, EC 1.2.1.39). Catalysed by phenylacetaldehyde dehydrogenase: TUM18999_24300, feaB (TUM18999_28530), TUM18999_29640.
  2-Phenylacetamide => Phenylacetic acid. 2-Phenylacetamide + H2O <=> Phenylacetic acid + Ammonia (R02540, EC 3.5.1.4). Catalysed by amidase: gatA_2 (TUM18999_33770), TUM18999_36140, TUM18999_48450, TUM18999_03850, amiE (TUM18999_08940).
  L-Phenylalanine => 2-Phenylacetamide. L-Phenylalanine + Oxygen <=> 2-Phenylacetamide + CO2 (R00698, EC 1.11.1.21). Catalysed by catalase-peroxidase: katG (TUM18999_35110).
  Phenethylamine <=> Phenylacetaldehyde. Phenethylamine + Oxygen + H2O <=> Phenylacetaldehyde + Ammonia + Hydrogen peroxide (R02613, EC 1.4.3.4). Catalysed by monoamine oxidase: TUM18999_30990, TUM18999_05610.
  L-Phenylalanine => L-Tyrosine. Tetrahydrobiopterin + L-Phenylalanine + Oxygen <=> Dihydrobiopterin + L-Tyrosine + H2O (R01795, EC 1.14.16.1). Catalysed by phenylalanine-4-hydroxylase: phhA (TUM18999_42720).
